A KEGG organism pathway
Organism: Gemmata massiliana (Prokaryotes > Bacteria > Planctomycetota > Gemmata)
Derived from the reference map by orthology, which does not show that the pathway is active here.

## Reactions
L-Tyrosine => L-Tyrosyl-tRNA(Tyr). ATP + L-Tyrosine + tRNA(Tyr) <=> AMP + Diphosphate + L-Tyrosyl-tRNA(Tyr) (R02918, EC 6.1.1.1). Catalysed by tyrosyl-tRNA synthetase: SOIL9_40100.
L-Alanine => L-Alanyl-tRNA. ATP + L-Alanine + tRNA(Ala) <=> AMP + Diphosphate + L-Alanyl-tRNA (R03038, EC 6.1.1.7). Catalysed by alanyl-tRNA synthetase: SOIL9_62840.
L-Arginine => L-Arginyl-tRNA(Arg). ATP + L-Arginine + tRNA(Arg) <=> AMP + Diphosphate + L-Arginyl-tRNA(Arg) (R03646, EC 6.1.1.19). Catalysed by arginyl-tRNA synthetase: SOIL9_06530.
L-Asparagine => L-Asparaginyl-tRNA(Asn). ATP + L-Asparagine + tRNA(Asn) <=> AMP + Diphosphate + L-Asparaginyl-tRNA(Asn) (R03648, EC 6.1.1.22). Catalysed by asparaginyl-tRNA synthetase: SOIL9_23590.
L-Asparaginyl-tRNA(Asn) => L-Aspartyl-tRNA(Asn). L-Asparaginyl-tRNA(Asn) + L-Glutamate + Orthophosphate + ADP <=> L-Aspartyl-tRNA(Asn) + L-Glutamine + ATP + H2O (R04212, EC 6.3.5.6). Catalysed by aspartyl-tRNA(Asn)/glutamyl-tRNA(Gln) amidotransferase subunit A: SOIL9_66140; aspartyl-tRNA(Asn)/glutamyl-tRNA(Gln) amidotransferase subunit B: SOIL9_70290; aspartyl-tRNA(Asn)/glutamyl-tRNA(Gln) amidotransferase subunit C: SOIL9_66130.
L-Cysteine => L-Cysteinyl-tRNA(Cys). ATP + L-Cysteine + tRNA(Cys) <=> AMP + Diphosphate + L-Cysteinyl-tRNA(Cys) (R03650, EC 6.1.1.16). Catalysed by cysteinyl-tRNA synthetase: SOIL9_69860.
Glutaminyl-tRNA => L-Glutamyl-tRNA(Gln). Glutaminyl-tRNA + L-Glutamate + Orthophosphate + ADP <=> L-Glutamyl-tRNA(Gln) + L-Glutamine + ATP + H2O (R03905, EC 6.3.5.7). Catalysed by aspartyl-tRNA(Asn)/glutamyl-tRNA(Gln) amidotransferase subunit A: SOIL9_66140; aspartyl-tRNA(Asn)/glutamyl-tRNA(Gln) amidotransferase subunit B: SOIL9_70290; aspartyl-tRNA(Asn)/glutamyl-tRNA(Gln) amidotransferase subunit C: SOIL9_66130.
Glycine => Glycyl-tRNA(Gly). ATP + Glycine + tRNA(Gly) <=> AMP + Diphosphate + Glycyl-tRNA(Gly) (R03654, EC 6.1.1.14). Catalysed by glycyl-tRNA synthetase: SOIL9_46420.
L-Histidine => L-Histidyl-tRNA(His). ATP + L-Histidine + tRNA(His) <=> AMP + Diphosphate + L-Histidyl-tRNA(His) (R03655, EC 6.1.1.21). Catalysed by histidyl-tRNA synthetase: SOIL9_54580.
L-Isoleucine => L-Isoleucyl-tRNA(Ile). ATP + L-Isoleucine + tRNA(Ile) <=> AMP + Diphosphate + L-Isoleucyl-tRNA(Ile) (R03656, EC 6.1.1.5). Catalysed by isoleucyl-tRNA synthetase: SOIL9_76630.
L-Leucine => L-Leucyl-tRNA. ATP + L-Leucine + tRNA(Leu) <=> AMP + Diphosphate + L-Leucyl-tRNA (R03657, EC 6.1.1.4). Catalysed by leucyl-tRNA synthetase: SOIL9_23170.
L-Lysine => L-Lysyl-tRNA. ATP + L-Lysine + tRNA(Lys) <=> AMP + Diphosphate + L-Lysyl-tRNA (R03658, EC 6.1.1.6). Catalysed by lysyl-tRNA synthetase, class II: SOIL9_07220.
L-Methionine => L-Methionyl-tRNA. ATP + L-Methionine + tRNA(Met) <=> AMP + Diphosphate + L-Methionyl-tRNA (R03659, EC 6.1.1.10). Catalysed by methionyl-tRNA synthetase: SOIL9_46920.
L-Methionyl-tRNA + 10-Formyltetrahydrofolate <=> Tetrahydrofolate + N-Formylmethionyl-tRNA (R03940, EC 2.1.2.9). Catalysed by methionyl-tRNA formyltransferase: SOIL9_74300.
L-Phenylalanine => L-Phenylalanyl-tRNA(Phe). ATP + L-Phenylalanine + tRNA(Phe) <=> AMP + Diphosphate + L-Phenylalanyl-tRNA(Phe) (R03660, EC 6.1.1.20). Catalysed by phenylalanyl-tRNA synthetase alpha chain: SOIL9_67900; phenylalanyl-tRNA synthetase beta chain: SOIL9_42840.
L-Proline => L-Prolyl-tRNA(Pro). ATP + L-Proline + tRNA(Pro) <=> AMP + Diphosphate + L-Prolyl-tRNA(Pro) (R03661, EC 6.1.1.15). Catalysed by prolyl-tRNA synthetase: SOIL9_83590.
L-Serine => L-Seryl-tRNA(Ser). ATP + L-Serine + tRNA(Ser) <=> AMP + Diphosphate + L-Seryl-tRNA(Ser) (R03662, EC 6.1.1.11). Catalysed by seryl-tRNA synthetase: SOIL9_31460.
L-Threonine => L-Threonyl-tRNA(Thr). ATP + L-Threonine + tRNA(Thr) <=> AMP + Diphosphate + L-Threonyl-tRNA(Thr) (R03663, EC 6.1.1.3). Catalysed by threonyl-tRNA synthetase: SOIL9_29120.
L-Tryptophan => L-Tryptophanyl-tRNA(Trp). ATP + L-Tryptophan + tRNA(Trp) <=> AMP + Diphosphate + L-Tryptophanyl-tRNA(Trp) (R03664, EC 6.1.1.2). Catalysed by tryptophanyl-tRNA synthetase: SOIL9_20440.
L-Valine => L-Valyl-tRNA(Val). ATP + L-Valine + tRNA(Val) <=> AMP + Diphosphate + L-Valyl-tRNA(Val) (R03665, EC 6.1.1.9). Catalysed by valyl-tRNA synthetase: SOIL9_12010.
L-Aspartate => L-Aspartyl-tRNA(Asp). tRNA(Asp) + L-Aspartate + ATP <=> L-Aspartyl-tRNA(Asp) + Diphosphate + AMP (R05577, EC 6.1.1.12). Catalysed by aspartyl-tRNA synthetase: SOIL9_17020.
L-Glutamate => L-Glutamyl-tRNA(Glu). tRNA(Glu) + L-Glutamate + ATP <=> L-Glutamyl-tRNA(Glu) + Diphosphate + AMP (R05578, EC 6.1.1.17). Catalysed by glutamyl-tRNA synthetase: SOIL9_05650.
L-Serine => L-Seryl-tRNA(Sec). ATP + L-Serine + tRNA(Sec) <=> AMP + Diphosphate + L-Seryl-tRNA(Sec) (R08218, EC 6.1.1.11). Catalysed by seryl-tRNA synthetase: SOIL9_31460.
L-Seryl-tRNA(Sec) => L-Selenocysteinyl-tRNA(Sec). L-Seryl-tRNA(Sec) + Selenophosphoric acid <=> L-Selenocysteinyl-tRNA(Sec) + Orthophosphate (R08219, EC 2.9.1.1). Catalysed by L-seryl-tRNA(Ser) seleniumtransferase: SOIL9_54530.

## Other genes on the map
score=79.65 (SOIL9__T250): score=79.65 [K14218]
score=87.04 (SOIL9__T40): score=87.04 [K14218]
score=83.68 (SOIL9__T460): score=83.68 [K14218]
score=70.30 (SOIL9__T110): score=70.30 [K14219]
score=67.05 (SOIL9__T150): score=67.05 [K14219]
score=73.40 (SOIL9__T160): score=73.40 [K14219]
score=76.39 (SOIL9__T230): score=76.39 [K14219]
score=46.59 (SOIL9__T390): score=46.59 [K14219]
score=40.33 (SOIL9__T450): score=40.33 [K14219]
score=81.80 (SOIL9__T470): score=81.80 [K14219]
score=65.06 (SOIL9__T50): score=65.06 [K14219]
score=73.66 (SOIL9__T650): score=73.66 [K14220]
score=58.50 (SOIL9__T660): score=58.50 [K14220]
score=82.68 (SOIL9__T430): score=82.68 [K14221]
score=53.53 (SOIL9__T190): score=53.53 [K14223]
score=56.95 (SOIL9__T630): score=56.95 [K14223]
score=57.16 (SOIL9__T350): score=57.16 [K14224]
score=56.01 (SOIL9__T500): score=56.01 [K14224]
score=51.78 (SOIL9__T590): score=51.78 [K14224]
score=45.19 (SOIL9__T310): score=45.19 [K14225]
score=77.25 (SOIL9__T540): score=77.25 [K14225]
score=47.76 (SOIL9__T680): score=47.76 [K14225]
score=80.21 (SOIL9__T530): score=80.21 [K14226]
score=80.27 (SOIL9__T30): score=80.27 [K14227]
score=66.05 (SOIL9__T130): score=66.05 [K14228]
score=37.33 (SOIL9__T330): score=37.33 [K14228]
score=48.51 (SOIL9__T360): score=48.51 [K14228]
score=43.33 (SOIL9__T370): score=43.33 [K14228]
score=66.02 (SOIL9__T510): score=66.02 [K14228]
score=67.36 (SOIL9__T620): score=67.36 [K14228]
score=84.77 (SOIL9__T210): score=84.77 [K14229]
score=90.89 (SOIL9__T420): score=90.89 [K14229]
score=81.52 (SOIL9__T20): score=81.52 [K14230]
score=41.76 (SOIL9__T270): score=41.76 [K14230]
score=75.88 (SOIL9__T520): score=75.88 [K14230]
score=44.67 (SOIL9__T560): score=44.67 [K14230]
score=44.67 (SOIL9__T640): score=44.67 [K14230]
score=41.99 (SOIL9__T720): score=41.99 [K14230]
score=80.81 (SOIL9__T140): score=80.81 [K14232]
score=79.99 (SOIL9__T240): score=79.99 [K14232]
score=83.14 (SOIL9__T550): score=83.14 [K14232]
score=49.30 (SOIL9__T700): score=49.30 [K14232]
score=73.94 (SOIL9__T220): score=73.94 [K14233]
score=59.92 (SOIL9__T260): score=59.92 [K14233]
score=58.56 (SOIL9__T290): score=58.56 [K14233]
score=66.56 (SOIL9__T610): score=66.56 [K14233]
score=77.70 (SOIL9__T580): score=77.70 [K14234]
score=75.23 (SOIL9__T60): score=75.23 [K14234]
score=89.18 (SOIL9__T90): score=89.18 [K14234]
score=73.68 (SOIL9__T100): score=73.68 [K14235]
score=84.09 (SOIL9__T170): score=84.09 [K14237]
score=69.11 (SOIL9__T180): score=69.11 [K14237]
score=82.20 (SOIL9__T200): score=82.20 [K14237]
score=56.36 (SOIL9__T400): score=56.36 [K14237]
score=49.61 (SOIL9__T490): score=49.61 [K14237]

This pathway is Aminoacyl-tRNA biosynthesis - Gemmata massiliana.
KEGG pathway gms00970
Class: Genetic Information Processing > Translation
